Pathway: Propanoate metabolism - Actinobacillus lignieresii
KEGG pathway alig00640
Organism: Actinobacillus lignieresii (Prokaryotes > Bacteria > other Gammaproteobacteria > Actinobacillus)
The steps and any description are KEGG's general ones. This genome's genes are matched to them by orthology.
Class: Metabolism > Carbohydrate metabolism

[Reactions]
- Propenoyl-CoA <=> 3-Hydroxypropionyl-CoA. 3-Hydroxypropionyl-CoA <=> Propenoyl-CoA + H2O (R03045, EC 4.2.1.17). Catalysed by 3-hydroxyacyl-CoA dehydrogenase / enoyl-CoA hydratase / 3-hydroxybutyryl-CoA epimerase: fadJ (NCTC10568_00408).
- Propanoyl phosphate <=> Propanoyl-CoA. Propanoyl-CoA + Orthophosphate <=> Propanoyl phosphate + CoA (R00921, EC 2.3.1.8). Catalysed by phosphate acetyltransferase: pta_1 (NCTC10568_00812), pta_2 (NCTC10568_00813).
- 2-Oxobutanoate <=> Propanoyl-CoA. 2-Oxobutanoate + CoA <=> Propanoyl-CoA + Formate (R06987, EC 2.3.1.54). Catalysed by formate C-acetyltransferase: pflB (NCTC10568_00258).
- Enzyme N6-(dihydrolipoyl)lysine => Enzyme N6-(lipoyl)lysine. Enzyme N6-(dihydrolipoyl)lysine + NAD+ <=> Enzyme N6-(lipoyl)lysine + NADH + H+ (R07618, EC 1.8.1.4). Catalysed by dihydrolipoyl dehydrogenase: lpdA (NCTC10568_00585).
- Propanoate <=> Propanoyl phosphate. ATP + Propanoate <=> ADP + Propanoyl phosphate (R01353, EC 2.7.2.1). Catalysed by acetate kinase: ackA (NCTC10568_00811).
- Acetyl-CoA => Malonyl-CoA. ATP + Acetyl-CoA + HCO3- <=> ADP + Orthophosphate + Malonyl-CoA (R00742, EC 6.4.1.2). Catalysed by acetyl-CoA carboxylase, biotin carboxylase subunit: accC (NCTC10568_02262); acetyl-CoA carboxylase carboxyl transferase subunit alpha: accA (NCTC10568_01846); acetyl-CoA carboxylase carboxyl transferase subunit beta: accD (NCTC10568_00824); acetyl-CoA carboxylase biotin carboxyl carrier protein: accB (NCTC10568_02261).
- Succinate <=> Succinyl-CoA. ATP + Succinate + CoA <=> ADP + Orthophosphate + Succinyl-CoA (R00405, EC 6.2.1.5). Catalysed by succinyl-CoA synthetase alpha subunit: sucD (NCTC10568_01060); succinyl-CoA synthetase beta subunit: sucC (NCTC10568_01059).
- Glycerone phosphate => Methylglyoxal. Glycerone phosphate <=> Methylglyoxal + Orthophosphate (R01016, EC 4.2.3.3). Catalysed by methylglyoxal synthase: mgsA (NCTC10568_01834).
- Propane-1,2-diol <=> (S)-Lactaldehyde. Propane-1,2-diol + NAD+ <=> (S)-Lactaldehyde + NADH + H+ (R02257, EC 1.1.1.77). Catalysed by lactaldehyde reductase: fucO (NCTC10568_02060).
